RNA Polymerase I Promoter Opening

Organism: Mus musculus
Source: Reactome R-MMU-73728; GO: transcription initiation at RNA polymerase I promoter (GO:0006361)

Inferred computationally, by protein orthology, from the curated human pathway; names of forms and residue numbers follow that pathway's proteins.

Parent pathway: RNA Polymerase I Promoter Clearance

Steps in order:

1. UBF-1 Binds rDNA Promoter
Equation: rDNA Promoter + UBTF → UBF-1:rDNA Promoter
Takes place in: nucleoplasm
Where:
  UBF-1:rDNA Promoter = complex of rDNA Promoter, UBTF
Evidence (PubMed): 2330041
Leads to: step 2

2. Phosphorylation of UBF-1:rDNA Promoter
Equation: ATP + UBF-1:rDNA Promoter → Phosphorylated UBF-1:rDNA promoter + ADP
Takes place in: nucleoplasm
Enzyme or catalyst: p-T202, Y204 MAPK3 dimer, MAP kinase activity (EC 2.7.11.24)
Where:
  Phosphorylated UBF-1:rDNA promoter = complex of rDNA Promoter, p-UBTF
  p-UBTF: with phosphorylated residue
  p-T202, Y204 MAPK3 dimer = complex of 2 p-T202,Y204-MAPK3 (Mapk3)
  p-T202,Y204-MAPK3 (Mapk3): with O-phospho-L-threonine at 202, O4'-phospho-L-tyrosine at 204
Evidence (PubMed): 11741541
Leads on, in another pathway, to: Recruitment of Acetylated SL1 to phosUBF-1:rDNA Promoter (in RNA Polymerase I Transcription Initiation)

Participating genes (2): Mapk3, Ubtf